Aromatic amino acid biosynthesis in Bryobacterales bacterium F-183

Genome GCA_016865505.2 (Acidobacteriota); 18 of 23 orthologous groups present.

- AroGA, 3-deoxy-D-arabino-heptulosonate 7-phosphate (DAHP) synthase (COG2876; EC 2.5.1.54): F183_A33670 (BDC51051.1, 337 aa), F183_A39810 (BDC51666.1, 347 aa)
  D-erythrose 4-phosphate + phosphoenolpyruvate + H2O = 7-phospho-2-dehydro-3-deoxy-D-arabino-heptonate + phosphate
- AroG2, 3-deoxy-D-arabino-heptulosonate 7-phosphate (DAHP) synthase (COG3200; EC 2.5.1.54): F183_A23120 (BDC49996.1, 446 aa)
  D-erythrose 4-phosphate + phosphoenolpyruvate + H2O = 7-phospho-2-dehydro-3-deoxy-D-arabino-heptonate + phosphate
- AroB, 3-dehydroquinate synthetase (COG0337; EC 4.2.3.4): F183_A09040 (BDC48588.1, 357 aa)
  7-phospho-2-dehydro-3-deoxy-D-arabino-heptonate = 3-dehydroquinate + phosphate
- AroD, 3-dehydroquinate dehydratase (COG0710; EC 4.2.1.10): F183_A01420 (BDC47826.1, 515 aa)
  3-dehydroquinate = 3-dehydroshikimate + H2O
- AroE, Shikimate 5-dehydrogenase (COG0169; EC 1.1.1.25): F183_A01420 (BDC47826.1, 515 aa)
  shikimate + NADP(+) = 3-dehydroshikimate + NADPH + H(+)
- AroK, Shikimate kinase (COG0703; EC 2.7.1.71): F183_A07080 (BDC48392.1, 177 aa)
  shikimate + ATP = 3-phosphoshikimate + ADP + H(+)
- AroA, 5-enolpyruvylshikimate-3-phosphate synthase (COG0128; EC 2.5.1.19): F183_A05700 (BDC48254.1, 429 aa)
  3-phosphoshikimate + phosphoenolpyruvate = 5-O-(1-carboxyvinyl)-3-phosphoshikimate + phosphate
- AroC, Chorismate synthase (COG0082; EC 4.2.3.5): F183_A19890 (BDC49673.1, 338 aa)
  5-O-(1-carboxyvinyl)-3-phosphoshikimate = chorismate + phosphate
- PheA, Chorismate mutase (COG1605; EC 5.4.99.5): F183_A33660 (BDC51050.1, 101 aa)
  chorismate = prephenate
- PheA2, Prephenate dehydratase (COG0077; EC 4.2.1.51): F183_A30520 (BDC50736.1, 285 aa)
  prephenate + H(+) = 3-phenylpyruvate + CO2 + H2O
- TyrA, Prephenate dehydrogenase (COG0287; EC 1.3.1.12): F183_A33680 (BDC51052.1, 284 aa)
  prephenate + NAD(+) = 3-(4-hydroxyphenyl)pyruvate + CO2 + NADH
- TrpE, Anthranilate/para-aminobenzoate synthases component I (COG0147): F183_A18210 (BDC49505.1, 331 aa), F183_A35730 (BDC51257.1, 722 aa)
- PabA, Anthranilate/para-aminobenzoate synthase component II (glutamine amidotransferase) (COG0512): F183_A18220 (BDC49506.1, 185 aa), F183_A35730 (BDC51257.1, 722 aa)
- TrpD, Anthranilate phosphoribosyltransferase glycosyltransferase domain (COG0547; EC 2.4.2.18): F183_A43220 (BDC52007.1, 334 aa)
  N-(5-phospho-beta-D-ribosyl)anthranilate + diphosphate = 5-phospho-alpha-D-ribose 1-diphosphate + anthranilate
- TrpF, Phosphoribosylanthranilate isomerase (COG0135; EC 5.3.1.24): F183_A33630 (BDC51047.1, 199 aa)
  N-(5-phospho-beta-D-ribosyl)anthranilate = 1-(2-carboxyphenylamino)-1-deoxy-D-ribulose 5-phosphate
- TrpC, Indole-3-glycerol phosphate synthase (COG0134; EC 4.1.1.48): F183_A33620 (BDC51046.1, 270 aa)
  1-(2-carboxyphenylamino)-1-deoxy-D-ribulose 5-phosphate + H(+) = (1S,2R)-1-C-(indol-3-yl)glycerol 3-phosphate + CO2 + H2O
- TrpA, Tryptophan synthase alpha chain (COG0159; EC 4.2.1.20): F183_A33650 (BDC51049.1, 258 aa)
  (1S,2R)-1-C-(indol-3-yl)glycerol 3-phosphate + L-serine = D-glyceraldehyde 3-phosphate + L-tryptophan + H2O
- TrpB, Tryptophan synthase beta chain (COG0133; EC 4.2.1.20): F183_A33640 (BDC51048.1, 398 aa)
  (1S,2R)-1-C-(indol-3-yl)glycerol 3-phosphate + L-serine = D-glyceraldehyde 3-phosphate + L-tryptophan + H2O
Not found in this genome: AroG1 (COG0722), AroQ (COG0757), AroK2 (COG1685), AroH (COG4401), TrpB2 (COG1350)
